Pathway: Purine metabolism - Thermococcus nautili
KEGG pathway tnu00230
Organism: Thermococcus nautili (Prokaryotes > Archaea > Methanobacteriota > Thermococcus)
The steps and any description are KEGG's general ones. This genome's genes are matched to them by orthology.
Class: Metabolism > Nucleotide metabolism

Adenine ribonucleotide biosynthesis, IMP => ADP,ATP (module M00049, complete in this genome)
(1) IMP => N6-(1,2-Dicarboxyethyl)-AMP. GTP + IMP + L-Aspartate <=> GDP + Orthophosphate + N6-(1,2-Dicarboxyethyl)-AMP (R01135, EC 6.3.4.4). Catalysed by adenylosuccinate synthase: BD01_0831.
(2) N6-(1,2-Dicarboxyethyl)-AMP => AMP. N6-(1,2-Dicarboxyethyl)-AMP <=> Fumarate + AMP (R01083, EC 4.3.2.2). Catalysed by adenylosuccinate lyase: BD01_0890.
(3) AMP <=> ADP. ATP + AMP <=> 2 ADP (R00127, EC 2.7.4.3). Catalysed by adenylate kinase: BD01_0965, BD01_2173, BD01_2264; adenylate kinase: BD01_1021.
(4) ADP <=> ATP. ATP + NDP <=> ADP + Nucleoside triphosphate (R00331, EC 2.7.4.6). Catalysed by nucleoside-diphosphate kinase: BD01_0614.

De novo purine biosynthesis, PRPP + glutamine => IMP (module M00048, partly present)
(1) 5-Phospho-alpha-D-ribose 1-diphosphate + L-Glutamine => 5-Phosphoribosylamine. 5-Phosphoribosylamine + Diphosphate + L-Glutamate <=> L-Glutamine + 5-Phospho-alpha-D-ribose 1-diphosphate + H2O (R01072, EC 2.4.2.14). Catalysed by amidophosphoribosyltransferase: BD01_1757.
(2) 5-Phosphoribosylamine => 5'-Phosphoribosylglycinamide. ATP + 5-Phosphoribosylamine + Glycine <=> ADP + Orthophosphate + 5'-Phosphoribosylglycinamide (R04144, EC 6.3.4.13). Catalysed by phosphoribosylamine---glycine ligase: BD01_1748.
(3) 5'-Phosphoribosylglycinamide => 5'-Phosphoribosyl-N-formylglycinamide. Formate + ATP + 5'-Phosphoribosylglycinamide <=> ADP + Orthophosphate + 5'-Phosphoribosyl-N-formylglycinamide (R06974, EC 6.3.1.21). Catalysed by phosphoribosylglycinamide formyltransferase 2: BD01_1752.
(4) 5'-Phosphoribosyl-N-formylglycinamide => 2-(Formamido)-N1-(5'-phosphoribosyl)acetamidine. ATP + 5'-Phosphoribosyl-N-formylglycinamide + L-Glutamine + H2O <=> ADP + Orthophosphate + 2-(Formamido)-N1-(5'-phosphoribosyl)acetamidine + L-Glutamate (R04463, EC 6.3.5.3). Catalysed by phosphoribosylformylglycinamidine synthase subunit PurS: BD01_1745; phosphoribosylformylglycinamidine synthase subunit PurQ / glutaminase: BD01_1744; phosphoribosylformylglycinamidine synthase subunit PurL: BD01_1743.
(5) 2-(Formamido)-N1-(5'-phosphoribosyl)acetamidine => Aminoimidazole ribotide. ATP + 2-(Formamido)-N1-(5'-phosphoribosyl)acetamidine <=> ADP + Orthophosphate + Aminoimidazole ribotide (R04208, EC 6.3.3.1). Catalysed by phosphoribosylformylglycinamidine cyclo-ligase: BD01_1753.
(6) Aminoimidazole ribotide => 5-Carboxyamino-1-(5-phospho-D-ribosyl)imidazole. Reaction R07404. No gene is listed for this step.
(7) 5-Carboxyamino-1-(5-phospho-D-ribosyl)imidazole <=> 1-(5-Phospho-D-ribosyl)-5-amino-4-imidazolecarboxylate (R07405, EC 5.4.99.18). Catalysed by 5-(carboxyamino)imidazole ribonucleotide mutase: BD01_1751.
(8) 1-(5-Phospho-D-ribosyl)-5-amino-4-imidazolecarboxylate <=> 1-(5'-Phosphoribosyl)-5-amino-4-(N-succinocarboxamide)-imidazole. ATP + 1-(5-Phospho-D-ribosyl)-5-amino-4-imidazolecarboxylate + L-Aspartate <=> ADP + Orthophosphate + 1-(5'-Phosphoribosyl)-5-amino-4-(N-succinocarboxamide)-imidazole (R04591, EC 6.3.2.6). Catalysed by phosphoribosylaminoimidazole-succinocarboxamide synthase: BD01_0511, BD01_1756.
(9) 1-(5'-Phosphoribosyl)-5-amino-4-(N-succinocarboxamide)-imidazole <=> 1-(5'-Phosphoribosyl)-5-amino-4-imidazolecarboxamide. 1-(5'-Phosphoribosyl)-5-amino-4-(N-succinocarboxamide)-imidazole <=> Fumarate + 1-(5'-Phosphoribosyl)-5-amino-4-imidazolecarboxamide (R04559, EC 4.3.2.2). Catalysed by adenylosuccinate lyase: BD01_0890.
(10) 1-(5'-Phosphoribosyl)-5-amino-4-imidazolecarboxamide => 1-(5'-Phosphoribosyl)-5-formamido-4-imidazolecarboxamide. Formate + ATP + 1-(5'-Phosphoribosyl)-5-amino-4-imidazolecarboxamide <=> ADP + Orthophosphate + 1-(5'-Phosphoribosyl)-5-formamido-4-imidazolecarboxamide (R06975, EC 6.3.4.23). Catalysed by 5-formaminoimidazole-4-carboxamide-1-(beta)-D-ribofuranosyl 5'-monophosphate synthetase: BD01_0510, BD01_1742, BD01_1747.
(11) 1-(5'-Phosphoribosyl)-5-formamido-4-imidazolecarboxamide <=> IMP. IMP + H2O <=> 1-(5'-Phosphoribosyl)-5-formamido-4-imidazolecarboxamide (R01127, EC 3.5.4.10). Catalysed by IMP cyclohydrolase: BD01_0509.

Guanine ribonucleotide biosynthesis, IMP => GDP,GTP (module M00050, partly present)
(1) IMP => Xanthosine 5'-phosphate. IMP + NAD+ + H2O <=> Xanthosine 5'-phosphate + NADH + H+ (R01130, EC 1.1.1.205). Catalysed by IMP dehydrogenase: BD01_1305.
(2) Xanthosine 5'-phosphate => GMP. ATP + Xanthosine 5'-phosphate + Ammonia <=> AMP + Diphosphate + GMP (R01230, EC 6.3.5.2). Catalysed by GMP synthase (glutamine-hydrolysing): BD01_1738, BD01_1741. Alternatively: ATP + Xanthosine 5'-phosphate + L-Glutamine + H2O <=> AMP + Diphosphate + GMP + L-Glutamate (R01231, EC 6.3.5.2). Catalysed by GMP synthase (glutamine-hydrolysing): BD01_1738, BD01_1741.
(3) GMP <=> GDP. Reaction R00332. No gene is listed for this step.
(4) GDP <=> GTP. ATP + GDP <=> ADP + GTP (R00330, EC 2.7.4.6). Catalysed by nucleoside-diphosphate kinase: BD01_0614.

Deoxyribonucleotide biosynthesis, ADP/GDP/CDP/UDP => dATP/dGTP/dCTP/dUTP (module M00053, partly present)
(1) ADP => dADP. dADP + Thioredoxin disulfide + H2O <=> Thioredoxin + ADP (R02017, EC 1.17.4.1). Catalysed by ribonucleoside-diphosphate reductase alpha chain: BD01_1469.
(2) dADP <=> dATP. ATP + dADP <=> ADP + dATP (R01137, EC 2.7.4.6). Catalysed by nucleoside-diphosphate kinase: BD01_0614.
(3) New starting compound: GDP => dGDP. dGDP + Thioredoxin disulfide + H2O <=> GDP + Thioredoxin (R02019, EC 1.17.4.1). Catalysed by ribonucleoside-diphosphate reductase alpha chain: BD01_1469.
(4) dGDP <=> dGTP. ATP + dGDP <=> ADP + dGTP (R01857, EC 2.7.4.6). Catalysed by nucleoside-diphosphate kinase: BD01_0614.
(5) New starting compound: CDP => dCDP. dCDP + Thioredoxin disulfide + H2O <=> Thioredoxin + CDP (R02024, EC 1.17.4.1). Catalysed by ribonucleoside-diphosphate reductase alpha chain: BD01_1469.
(6) dCDP => dCTP. ATP + dCDP <=> ADP + dCTP (R02326, EC 2.7.4.6). Catalysed by nucleoside-diphosphate kinase: BD01_0614.
(7) New starting compound: UDP => dUDP. dUDP + Thioredoxin disulfide + H2O <=> Thioredoxin + UDP (R02018, EC 1.17.4.1). Catalysed by ribonucleoside-diphosphate reductase alpha chain: BD01_1469.
(8) dUDP => dUTP. ATP + dUDP <=> ADP + dUTP (R02331, EC 2.7.4.6). Catalysed by nucleoside-diphosphate kinase: BD01_0614.

Further reactions
  IMP => Inosine. IMP + H2O <=> Inosine + Orthophosphate (R01126, EC 3.1.3.5). Catalysed by 5'/3'-nucleotidase: BD01_0786.
  AMP => Adenosine. AMP + H2O <=> Adenosine + Orthophosphate (R00183, EC 3.1.3.5). Catalysed by 5'/3'-nucleotidase: BD01_0786.
  GMP => Guanosine. GMP + H2O <=> Guanosine + Orthophosphate (R01227, EC 3.1.3.5). Catalysed by 5'/3'-nucleotidase: BD01_0786.
  Guanosine <=> Guanine. Guanosine + Orthophosphate <=> Guanine + alpha-D-Ribose 1-phosphate (R02147, EC 2.4.2.15). Catalysed by guanosine phosphorylase: BD01_2216.
  D-Ribose 5-phosphate => 5-Phospho-alpha-D-ribose 1-diphosphate. ATP + D-Ribose 5-phosphate <=> AMP + 5-Phospho-alpha-D-ribose 1-diphosphate (R01049, EC 2.7.6.1). Catalysed by ribose-phosphate pyrophosphokinase: BD01_1258.
  dAMP <=> dADP. ATP + dAMP <=> ADP + dADP (R01547, EC 2.7.4.3). Catalysed by adenylate kinase: BD01_0965, BD01_2173, BD01_2264; adenylate kinase: BD01_1021.
  dAMP <=> Deoxyadenosine. dAMP + H2O <=> Deoxyadenosine + Orthophosphate (R02088, EC 3.1.3.5). Catalysed by 5'/3'-nucleotidase: BD01_0786.
  AMP => Adenine. AMP + Orthophosphate <=> Adenine + D-Ribose 1,5-bisphosphate (R10836, EC 2.4.2.57). Catalysed by AMP phosphorylase: BD01_1010.
  Xanthosine 5'-phosphate => Xanthosine. Xanthosine 5'-phosphate + H2O <=> Xanthosine + Orthophosphate (R02719, EC 3.1.3.5). Catalysed by 5'/3'-nucleotidase: BD01_0786.
  Carbamoyl phosphate => HCO3- + Ammonia. ATP + Ammonia + HCO3- <=> ADP + Carbamoyl phosphate + H2O (R00150, EC 2.7.2.2). Catalysed by carbamate kinase: BD01_1966.
  ADP => P1,P4-Bis(5'-adenosyl)tetraphosphate. ADP + ATP <=> Orthophosphate + P1,P4-Bis(5'-adenosyl)tetraphosphate (R00126, EC 2.7.7.53). Catalysed by ATP adenylyltransferase: BD01_0266, BD01_2100.
  ATP => ADP. ATP + H2O <=> ADP + Orthophosphate (R00086, EC 3.6.1.15). Catalysed by nucleoside-triphosphatase: BD01_0894.
  ATP => 3',5'-Cyclic AMP. ATP <=> 3',5'-Cyclic AMP + Diphosphate (R00089, EC 4.6.1.1). Catalysed by adenylate cyclase, class 2: BD01_0344, BD01_0556.
  ATP => dATP. ATP + Formate <=> dATP + CO2 + H2O (R11634, EC 1.1.98.6). Catalysed by ribonucleoside-triphosphate reductase (formate): BD01_1292.
  dGTP => dGMP. dGTP + H2O <=> dGMP + Diphosphate (R01855, EC 3.6.1.-). Catalysed by XTP/dITP diphosphohydrolase: BD01_1860.
  dGMP <=> Deoxyguanosine. dGMP + H2O <=> Deoxyguanosine + Orthophosphate (R01968, EC 3.1.3.5). Catalysed by 5'/3'-nucleotidase: BD01_0786.
  N6-Succino-2-amino-2'-deoxyadenylate => dZMP. N6-Succino-2-amino-2'-deoxyadenylate <=> dZMP + Fumarate (R12851, EC 4.3.2.2). Catalysed by adenylosuccinate lyase: BD01_0890.
  dZDP => dZTP. dZDP + ATP <=> dZTP + ADP (R12853, EC 2.7.4.6). Catalysed by nucleoside-diphosphate kinase: BD01_0614.
  GTP => 3',5'-Cyclic GMP. GTP <=> 3',5'-Cyclic GMP + Diphosphate (R00434, EC 4.6.1.1). Catalysed by adenylate cyclase, class 2: BD01_0344, BD01_0556.
  GTP => dGTP. GTP + Formate <=> dGTP + CO2 + H2O (R11633, EC 1.1.98.6). Catalysed by ribonucleoside-triphosphate reductase (formate): BD01_1292.
  ITP => IDP. ITP + H2O <=> IDP + Orthophosphate (R00719, EC 3.6.1.73). Catalysed by inosine/xanthosine triphosphatase: BD01_1453.
  IDP <=> ITP. ATP + IDP <=> ADP + ITP (R00722, EC 2.7.4.6). Catalysed by nucleoside-diphosphate kinase: BD01_0614.
  ITP => IMP. ITP + H2O <=> IMP + Diphosphate (R00720, EC 3.6.1.66). Catalysed by XTP/dITP diphosphohydrolase: BD01_1860.
  alpha-D-Ribose 1-phosphate <=> D-Ribose 5-phosphate (R01057, EC 5.4.2.2, 5.4.2.7). Catalysed by phosphomannomutase / phosphoglucomutase: BD01_0155; phosphopentomutase: BD01_1440.
  XTP => Xanthosine 5'-phosphate. XTP + H2O <=> Xanthosine 5'-phosphate + Diphosphate (R02720, EC 3.6.1.66). Catalysed by XTP/dITP diphosphohydrolase: BD01_1860.
  dIDP <=> dITP. ATP + dIDP <=> ADP + dITP (R03530, EC 2.7.4.6). Catalysed by nucleoside-diphosphate kinase: BD01_0614.
  dITP => 2'-Deoxyinosine 5'-phosphate. dITP + H2O <=> 2'-Deoxyinosine 5'-phosphate + Diphosphate (R03531, EC 3.6.1.66). Catalysed by XTP/dITP diphosphohydrolase: BD01_1860.
  3'-AMP => Adenosine. 3'-AMP + H2O <=> Adenosine + Orthophosphate (R01562, EC 3.1.3.6). Catalysed by 5'/3'-nucleotidase: BD01_0786.
  Guanosine 3'-phosphate => Guanosine. Guanosine 3'-phosphate + H2O <=> Guanosine + Orthophosphate (R02148, EC 3.1.3.6). Catalysed by 5'/3'-nucleotidase: BD01_0786.
  Adenylyl sulfate => P1,P4-Bis(5'-adenosyl)tetraphosphate. Adenylyl sulfate + ATP <=> Sulfate + P1,P4-Bis(5'-adenosyl)tetraphosphate (R01618, EC 2.7.7.53). Catalysed by ATP adenylyltransferase: BD01_0266, BD01_2100.

Modules complete in this genome
  Adenine ribonucleotide biosynthesis, IMP => ADP,ATP (M00049)
  PRPP biosynthesis, ribose-5P => PRPP (M00005)
  Pentose bisphosphate pathway (nucleoside degradation), archaea, nucleoside/NMP => 3-PGA/glycerone phosphate (M00968)
